CDP-diacylglycerol biosynthesis in Shewanella fodinae

Class: Phospholipid metabolism. Proteins placed by automatic annotation (unreviewed entries).

Sub-pathway: CDP-diacylglycerol from sn-glycerol 3-phosphate
Step 1 of 3: glycerol-3-phosphate 1-O-acyltransferase (EC 2.3.1.15). Genes: plsB (EDC91_11272, A0A4R2F9G6)
  sn-glycerol 3-phosphate + an acyl-CoA = a 1-acyl-sn-glycero-3-phosphate + CoA [RHEA:15325]
Step 2 of 3: 1-acylglycerol-3-phosphate O-acyltransferase (EC 2.3.1.51). Genes: EDC91_10193 (A0A4R2FMP5)
  a 1-acyl-sn-glycero-3-phosphate + an acyl-CoA = a 1,2-diacyl-sn-glycero-3-phosphate + CoA [RHEA:19709]
Step 3 of 3: phosphatidate cytidylyltransferase (EC 2.7.7.41). Genes: EDC91_104137 (A0A4R2FI70)
  a 1,2-diacyl-sn-glycero-3-phosphate + CTP + H(+) = a CDP-1,2-diacyl-sn-glycerol + diphosphate [RHEA:16229]
